Organism: Sequoiadendron giganteum
Source: MapMan bin assignment (PLAZA 5.0)

Genes assigned to this bin (11):
SEGI_39393, SEGI_28383, SEGI_00914, SEGI_05257, SEGI_10317, SEGI_38863, SEGI_24093, SEGI_17687, SEGI_34928, SEGI_38567, SEGI_07010

MapMan bin: Solute transport > channels > anion channel (SLAC)
Identifier: 24.3.10
Parent bin: Solute transport > channels
